A KEGG organism pathway
Organism: Diaphorobacter aerolatus (Prokaryotes > Bacteria > Betaproteobacteria > Diaphorobacter)
The steps and any description are KEGG's general ones. This genome's genes are matched to them by orthology.

Reaction sequence 1 (genes listed for only part of it):
(1) D-Erythrose 4-phosphate <=> 4-Phospho-D-erythronate. Reaction R01825. No gene is listed for this step.
(2) 4-Phospho-D-erythronate <=> 2-Oxo-3-hydroxy-4-phosphobutanoate. Reaction R04210. No gene is listed for this step.
(3) 2-Oxo-3-hydroxy-4-phosphobutanoate <=> O-Phospho-4-hydroxy-L-threonine. O-Phospho-4-hydroxy-L-threonine + 2-Oxoglutarate <=> 2-Oxo-3-hydroxy-4-phosphobutanoate + L-Glutamate (R05085, EC 2.6.1.52). Catalysed by phosphoserine aminotransferase: serC (H9K75_04025).
(4) O-Phospho-4-hydroxy-L-threonine => 2-Amino-3-oxo-4-phosphonooxybutyrate. O-Phospho-4-hydroxy-L-threonine + NAD+ <=> 2-Amino-3-oxo-4-phosphonooxybutyrate + NADH + H+ (R05681, EC 1.1.1.262). Catalysed by 4-hydroxythreonine-4-phosphate dehydrogenase: pdxA (H9K75_07295).
(5) 2-Amino-3-oxo-4-phosphonooxybutyrate => 3-Amino-2-oxopropyl phosphate. 2-Amino-3-oxo-4-phosphonooxybutyrate <=> 3-Amino-2-oxopropyl phosphate + CO2 (R07406, EC 1.1.1.262). Catalysed by 4-hydroxythreonine-4-phosphate dehydrogenase: pdxA.
(6) 3-Amino-2-oxopropyl phosphate => Pyridoxine phosphate. 3-Amino-2-oxopropyl phosphate + 1-Deoxy-D-xylulose 5-phosphate <=> Pyridoxine phosphate + Orthophosphate + 2 H2O (R05838, EC 2.6.99.2). Catalysed by pyridoxine 5-phosphate synthase: H9K75_18050.
(7) Pyridoxine phosphate => Pyridoxal phosphate. Pyridoxine phosphate + Oxygen <=> Hydrogen peroxide + Pyridoxal phosphate (R00278, EC 1.4.3.5). Catalysed by pyridoxamine 5'-phosphate oxidase: pdxH (H9K75_01640).

Further reactions:
* O-Phospho-4-hydroxy-L-threonine => 4-Hydroxy-L-threonine. O-Phospho-4-hydroxy-L-threonine + H2O <=> 4-Hydroxy-L-threonine + Orthophosphate (R05086, EC 4.2.3.1). Catalysed by threonine synthase: H9K75_07045.
* Pyridoxal => Pyridoxal phosphate. ATP + Pyridoxal <=> ADP + Pyridoxal phosphate (R00174, EC 2.7.1.35). Catalysed by pyridoxine kinase: pdxY (H9K75_18910).
* Pyridoxine <=> Pyridoxal. Pyridoxine + Oxygen <=> Pyridoxal + Hydrogen peroxide (R01711, EC 1.4.3.5). Catalysed by pyridoxamine 5'-phosphate oxidase: pdxH.
* Pyridoxine => Pyridoxine phosphate. ATP + Pyridoxine <=> ADP + Pyridoxine phosphate (R01909, EC 2.7.1.35). Catalysed by pyridoxine kinase: pdxY.
* Pyridoxamine phosphate => Pyridoxal phosphate. Pyridoxamine phosphate + H2O + Oxygen <=> Pyridoxal phosphate + Ammonia + Hydrogen peroxide (R00277, EC 1.4.3.5). Catalysed by pyridoxamine 5'-phosphate oxidase: pdxH.
* Pyridoxamine <=> Pyridoxal. Pyridoxamine + H2O + Oxygen <=> Pyridoxal + Ammonia + Hydrogen peroxide (R01710, EC 1.4.3.5). Catalysed by pyridoxamine 5'-phosphate oxidase: pdxH.
* Pyridoxamine => Pyridoxamine phosphate. ATP + Pyridoxamine <=> ADP + Pyridoxamine phosphate (R02493, EC 2.7.1.35). Catalysed by pyridoxine kinase: pdxY.

Name of this pathway: Vitamin B6 metabolism - Diaphorobacter aerolatus
KEGG pathway daer00750
Class: Metabolism > Metabolism of cofactors and vitamins
